AMP biosynthesis via de novo pathway in Dryoscopus gambensis

Class: Purine metabolism. Proteins placed by automatic annotation (unreviewed entries).

Sub-pathway: AMP from IMP
Step 1 of 2: adenylosuccinate synthase (EC 6.3.4.4). Genes: Adssl1a (DRYGAM_R00551, A0A851EIK9)
  IMP + L-aspartate + GTP = N(6)-(1,2-dicarboxyethyl)-AMP + GDP + phosphate + 2 H(+) [RHEA:15753]
Step 2 of 2: adenylosuccinate lyase (EC 4.3.2.2). Genes: Adsl (DRYGAM_R11552, A0A851EBP6)
  N(6)-(1,2-dicarboxyethyl)-AMP = fumarate + AMP [RHEA:16853]
  (2S)-2-[5-amino-1-(5-phospho-beta-D-ribosyl)imidazole-4-carboxamido]succinate = 5-amino-1-(5-phospho-beta-D-ribosyl)imidazole-4-carboxamide + fumarate [RHEA:23920]
